Transport in Geoglobus acetivorans
Subsystem of KBase model GCF_000789255.1, a genome-scale metabolic model of Geoglobus acetivorans. It holds 38 reactions and 20 genes.
The model file names no subsystems; reactions are grouped by the subsystem or pathway that their identifiers have in BiGG, VMH, KEGG or MetaCyc, so a group may be only a fragment of its pathway.

1. Lead (Pb+2) ABC transporter (rxn10344_c0)
   H2O [cytosol] + ATP [cytosol] + Pb [cytosol] -> ADP [cytosol] + Phosphate [cytosol] + H+ [cytosol] + Pb [extracellular space]
   Genes: GACE_RS10195 and GACE_RS03115 and GACE_RS10190

2. oligopeptide-transporting ATPase (rxn05542_c0), EC 3.6.3.23, 3.A.1.5.-
   H2O [cytosol] + ATP [cytosol] + L-alanylglycine [extracellular space] -> ADP [cytosol] + Phosphate [cytosol] + H+ [cytosol] + L-alanylglycine [cytosol]
   Genes: (GACE_RS10855 and GACE_RS09210 and GACE_RS00735) or GACE_RS09215 or GACE_RS09230

3. Dipeptide transport via ABC system (ala-thr) (rxn05545_c0), EC 3.A.1.5.-
   H2O [cytosol] + ATP [cytosol] + ala-L-Thr-L [extracellular space] -> ADP [cytosol] + Phosphate [cytosol] + H+ [cytosol] + ala-L-Thr-L [cytosol]
   Genes: (GACE_RS10855 and GACE_RS09210 and GACE_RS00735) or GACE_RS09215 or GACE_RS09230

4. phosphate ABC transporter permease protein (rxn11268_c0)
   PPi [cytosol] + H+ [cytosol] -> PPi [extracellular space] + H+ [extracellular space]
   Genes: GACE_RS09405

5. Dipeptide transport via ABC system (ala-glu) (rxn05541_c0), EC 3.A.1.5.-
   H2O [cytosol] + ATP [cytosol] + ala-L-glu-L [extracellular space] -> ADP [cytosol] + Phosphate [cytosol] + H+ [cytosol] + ala-L-glu-L [cytosol]
   Genes: (GACE_RS00735 and GACE_RS09210 and GACE_RS10855) or GACE_RS09215 or GACE_RS09230

6. oligopeptide-transporting ATPase (rxn05539_c0), EC 3.6.3.23, 3.A.1.5.-
   H2O [cytosol] + ATP [cytosol] + Cys-Gly [extracellular space] -> ADP [cytosol] + Phosphate [cytosol] + H+ [cytosol] + Cys-Gly [cytosol]
   Genes: (GACE_RS00735 and GACE_RS09210 and GACE_RS10855) or GACE_RS09215 or GACE_RS09230

7. Ammonia transport via diffusion (rxn05466_c0)
   NH3 [extracellular space] <-> NH3 [cytosol]
   Genes: GACE_RS08120 and GACE_RS02825

8. oligopeptide-transporting ATPase (rxn05535_c0), EC 3.6.3.23, 3.A.1.5.-
   H2O [cytosol] + ATP [cytosol] + Gly-Met [extracellular space] -> ADP [cytosol] + Phosphate [cytosol] + H+ [cytosol] + Gly-Met [cytosol]
   Genes: (GACE_RS00735 and GACE_RS09210 and GACE_RS10855) or GACE_RS09215 or GACE_RS09230

9. oligopeptide-transporting ATPase (rxn05533_c0), EC 3.6.3.23, 3.A.1.5.-
   H2O [cytosol] + ATP [cytosol] + ala-L-asp-L [extracellular space] -> ADP [cytosol] + Phosphate [cytosol] + H+ [cytosol] + ala-L-asp-L [cytosol]
   Genes: (GACE_RS00735 and GACE_RS09210 and GACE_RS10855) or GACE_RS09215 or GACE_RS09230

10. Gly-Phe ABC transporters (rxn12850_c0), EC 3.A.1.5.-
   H2O [cytosol] + ATP [cytosol] + Gly-Phe [extracellular space] -> ADP [cytosol] + Phosphate [cytosol] + H+ [cytosol] + Gly-Phe [cytosol]
   Genes: (GACE_RS10855 and GACE_RS09210 and GACE_RS00735) or GACE_RS09215 or GACE_RS09230

11. Gly-Cys ABC transporters (rxn12848_c0), EC 3.A.1.5.-
   H2O [cytosol] + ATP [cytosol] + Gly-Cys [extracellular space] -> ADP [cytosol] + Phosphate [cytosol] + H+ [cytosol] + Gly-Cys [cytosol]
   Genes: (GACE_RS00735 and GACE_RS09210 and GACE_RS10855) or GACE_RS09215 or GACE_RS09230

12. oligopeptide-transporting ATPase (rxn05547_c0), EC 3.6.3.23, 3.A.1.5.-
   H2O [cytosol] + ATP [cytosol] + Gly-Gln [extracellular space] -> ADP [cytosol] + Phosphate [cytosol] + H+ [cytosol] + Gly-Gln [cytosol]
   Genes: (GACE_RS00735 and GACE_RS09210 and GACE_RS10855) or GACE_RS09215 or GACE_RS09230

13. ATP phosphohydrolase (vitamin B12-importing) (rxn05515_c0), EC 3.6.3.33
   H2O [cytosol] + ATP [cytosol] + Vitamin B12r [extracellular space] -> ADP [cytosol] + Phosphate [cytosol] + H+ [cytosol] + Vitamin B12r [cytosol]
   Genes: GACE_RS09130 and GACE_RS09140 and GACE_RS09125

14. Mg2+-importing ATPase (rxn10571_c0), EC 3.6.3.2, 7.2.2.m
   H2O [cytosol] + ATP [cytosol] + Mg [extracellular space] -> ADP [cytosol] + Phosphate [cytosol] + H+ [cytosol] + Mg [cytosol]

15. Inorganic phosphate transporter (rxn05312_c0), EC 2.A.20.-.-
   Phosphate [cytosol] + H+ [cytosol] -> Phosphate [extracellular space] + H+ [extracellular space]
   Genes: GACE_RS09405

16. Gly-Try ABC transporters (rxn12851_c0), EC 3.A.1.5.-
   H2O [cytosol] + ATP [cytosol] + Gly-Tyr [extracellular space] -> ADP [cytosol] + Phosphate [cytosol] + H+ [cytosol] + Gly-Tyr [cytosol]
   Genes: (GACE_RS10855 and GACE_RS09210 and GACE_RS00735) or GACE_RS09215 or GACE_RS09230

17. Proton sodium antiport (rxn05209_c0)
   H+ [cytosol] + Na+ [extracellular space] <-> H+ [extracellular space] + Na+ [cytosol]
   Genes: (GACE_RS04555 and GACE_RS02710) or (GACE_RS04555 and GACE_RS02710)

18. chlorideion transport out via diffusion (rxn10473_c0)
   Cl- [cytosol] <-> Cl- [extracellular space]
   Genes: GACE_RS05195

19. oligopeptide-transporting ATPase (rxn05544_c0), EC 3.6.3.23, 3.A.1.5.-
   H2O [cytosol] + ATP [cytosol] + Ala-Leu [extracellular space] -> ADP [cytosol] + Phosphate [cytosol] + H+ [cytosol] + Ala-Leu [cytosol]
   Genes: (GACE_RS00735 and GACE_RS09210 and GACE_RS10855) or GACE_RS09215 or GACE_RS09230

20. oligopeptide-transporting ATPase (rxn05537_c0), EC 3.6.3.23
   H2O [cytosol] + ATP [cytosol] + gly-asp-L [extracellular space] -> ADP [cytosol] + Phosphate [cytosol] + H+ [cytosol] + gly-asp-L [cytosol]
   Genes: (GACE_RS10855 and GACE_RS09210 and GACE_RS00735) or GACE_RS09215 or GACE_RS09230

21. Hypoxanthine ion-coupled transport (rxn05201_c0)
   H+ [extracellular space] + HYXN [extracellular space] <-> H+ [cytosol] + HYXN [cytosol]
   Genes: GACE_RS07125

22. Dipeptide transport via ABC system (gly-pro-L) (rxn05538_c0), EC 3.A.1.5.-
   H2O [cytosol] + ATP [cytosol] + gly-pro-L [extracellular space] -> ADP [cytosol] + Phosphate [cytosol] + H+ [cytosol] + gly-pro-L [cytosol]
   Genes: (GACE_RS10855 and GACE_RS09210 and GACE_RS00735) or GACE_RS09215 or GACE_RS09230

23. Gly-Leu ABC transporters (rxn12849_c0), EC 3.A.1.5.-
   H2O [cytosol] + ATP [cytosol] + Gly-Leu [extracellular space] -> ADP [cytosol] + Phosphate [cytosol] + H+ [cytosol] + Gly-Leu [cytosol]
   Genes: (GACE_RS10855 and GACE_RS09210 and GACE_RS00735) or GACE_RS09215 or GACE_RS09230

24. Biotin ABC transporter (rxn05223_c0)
   H2O [cytosol] + ATP [cytosol] + BIOT [extracellular space] -> ADP [cytosol] + Phosphate [cytosol] + H+ [cytosol] + BIOT [cytosol]
   Genes: GACE_RS01560

25. O2 transport via diffusion (rxn05468_c0)
   O2 [extracellular space] <-> O2 [cytosol]

26. Vitamin ABC transport (rxn05187_c0)
   H2O [cytosol] + ATP [cytosol] + Vitamin B12 [extracellular space] -> ADP [cytosol] + Phosphate [cytosol] + H+ [cytosol] + Vitamin B12 [cytosol]
   Genes: GACE_RS09130 and GACE_RS09140 and GACE_RS09125

27. Dipeptide transport via ABC system (gly-glu) (rxn05534_c0)
   H2O [cytosol] + ATP [cytosol] + gly-glu-L [extracellular space] -> ADP [cytosol] + Phosphate [cytosol] + H+ [cytosol] + gly-glu-L [cytosol]
   Genes: (GACE_RS10855 and GACE_RS09210 and GACE_RS00735) or GACE_RS09215 or GACE_RS09230

28. oligopeptide-transporting ATPase (rxn05540_c0), EC 3.6.3.23, 3.A.1.5.-
   H2O [cytosol] + ATP [cytosol] + Ala-Gln [extracellular space] -> ADP [cytosol] + Phosphate [cytosol] + H+ [cytosol] + Ala-Gln [cytosol]
   Genes: (GACE_RS00735 and GACE_RS09210 and GACE_RS10855) or GACE_RS09215 or GACE_RS09230

29. Uracil permease (rxn05197_c0), EC 2.A.40.-.-
   H+ [extracellular space] + Uracil [extracellular space] <-> H+ [cytosol] + Uracil [cytosol]
   Genes: GACE_RS01385

30. Dipeptide transport via ABC system (met-ala) (rxn05536_c0), EC 3.A.1.5.-
   H2O [cytosol] + ATP [cytosol] + met-L-ala-L [extracellular space] -> ADP [cytosol] + Phosphate [cytosol] + H+ [cytosol] + met-L-ala-L [cytosol]
   Genes: (GACE_RS10855 and GACE_RS09210 and GACE_RS00735) or GACE_RS09215 or GACE_RS09230

31. Dipeptide transport via ABC system (gly-asn) (rxn05546_c0), EC 3.A.1.5.-
   H2O [cytosol] + ATP [cytosol] + gly-asn-L [extracellular space] -> ADP [cytosol] + Phosphate [cytosol] + H+ [cytosol] + gly-asn-L [cytosol]
   Genes: (GACE_RS10855 and GACE_RS09210 and GACE_RS00735) or GACE_RS09215 or GACE_RS09230

32. oligopeptide-transporting ATPase (rxn05543_c0), EC 3.6.3.23, 3.A.1.5.-
   H2O [cytosol] + ATP [cytosol] + Ala-His [extracellular space] -> ADP [cytosol] + Phosphate [cytosol] + H+ [cytosol] + Ala-His [cytosol]
   Genes: (GACE_RS10855 and GACE_RS09210 and GACE_RS00735) or GACE_RS09215 or GACE_RS09230

33. CO2 transporter via diffusion (rxn05467_c0)
   CO2 [extracellular space] <-> CO2 [cytosol]

34. ZN2t4 (rxn05315_c0)
   Zn2+ [extracellular space] + H+ [cytosol] + K+ [cytosol] -> Zn2+ [cytosol] + H+ [extracellular space] + K+ [extracellular space]

35. cobalt transport in/out via permease (no H+) (rxn10474_c0)
   Co2+ [extracellular space] -> Co2+ [cytosol]

36. sulfate transport in via proton symport (rxn05651_c0), EC 2.A.53.-.-
   Sulfate [extracellular space] + H+ [extracellular space] -> Sulfate [cytosol] + H+ [cytosol]

37. Copper transport via ABC system (rxn10481_c0)
   H2O [cytosol] + ATP [cytosol] + Cu2+ [extracellular space] -> ADP [cytosol] + Phosphate [cytosol] + Cu2+ [cytosol] + H+ [cytosol]
   Genes: GACE_RS10195 and GACE_RS03115 and GACE_RS10190

38. Copper-transporting ATPase (rxn05528_c0), EC 3.6.3.-, 3.6.3.4, 3.A.3.-.-
   H2O [cytosol] + ATP [cytosol] + Cu2+ [cytosol] -> ADP [cytosol] + Phosphate [cytosol] + Cu2+ [extracellular space] + H+ [cytosol]
   Genes: GACE_RS10195 and GACE_RS03115 and GACE_RS10190